EMBL GEMs Belliella baltica DSM 15883: Anaplerotic Reactions
Organism: Belliella baltica DSM 15883
5 reactions and 5 genes.
The model file names no subsystems; reactions are grouped by the subsystem or pathway that their identifiers have in BiGG, VMH, KEGG or MetaCyc, so a group may be only a fragment of its pathway.

1. Malic enzyme (NADP) (ME2), EC 1.1.1.40
   L-Malate + Nicotinamide adenine dinucleotide phosphate => CO2 + Nicotinamide adenine dinucleotide phosphate - reduced + Pyruvate  (cytosol)
   Genes: WP_014770801.1

2. Inorganic diphosphatase (PPA), EC 3.6.1.1
   H2O + Diphosphate => H+ + 2 Phosphate  (cytosol)
   Genes: WP_014771314.1 or WP_014772370.1

3. Inorganic triphosphatase (PPA2), EC 3.6.1.25
   H2O + Inorganic triphosphate => H+ + Phosphate + Diphosphate  (cytosol)
   Genes: WP_014772370.1

4. Phosphoenolpyruvate carboxylase (PPC), EC 4.1.1.31
   CO2 + H2O + Phosphoenolpyruvate => H+ + Oxaloacetate + Phosphate  (cytosol)
   Genes: WP_014773558.1

5. Phosphoenolpyruvate carboxykinase (PPCK), EC 4.1.1.49
   ATP + Oxaloacetate => ADP + CO2 + Phosphoenolpyruvate  (cytosol)
   Genes: WP_014772971.1

Genes: WP_014770801.1, WP_014771314.1, WP_014772370.1, WP_014773558.1, WP_014772971.1